Pathway: Aminoacyl-tRNA biosynthesis - Halopseudomonas phragmitis
KEGG pathway ppha00970
Organism: Halopseudomonas phragmitis (Prokaryotes > Bacteria > other Gammaproteobacteria > Halopseudomonas)
Derived from the reference map by orthology, which does not show that the pathway is active here.
Only part of this genome's gene assignments is listed here.
Class: Genetic Information Processing > Translation

Reactions
* L-Asparaginyl-tRNA(Asn) => L-Aspartyl-tRNA(Asn). L-Asparaginyl-tRNA(Asn) + L-Glutamate + Orthophosphate + ADP <=> L-Aspartyl-tRNA(Asn) + L-Glutamine + ATP + H2O (R04212, EC 6.3.5.6). Catalysed by aspartyl-tRNA(Asn)/glutamyl-tRNA(Gln) amidotransferase subunit B: gatB (BVH74_01460); aspartyl-tRNA(Asn)/glutamyl-tRNA(Gln) amidotransferase subunit C: BVH74_01450.
* L-Glutamine => Glutaminyl-tRNA. ATP + L-Glutamine + tRNA(Gln) <=> AMP + Diphosphate + Glutaminyl-tRNA (R03652, EC 6.1.1.18). Catalysed by glutaminyl-tRNA synthetase: BVH74_13660.
* Glutaminyl-tRNA => L-Glutamyl-tRNA(Gln). Glutaminyl-tRNA + L-Glutamate + Orthophosphate + ADP <=> L-Glutamyl-tRNA(Gln) + L-Glutamine + ATP + H2O (R03905, EC 6.3.5.7). Catalysed by aspartyl-tRNA(Asn)/glutamyl-tRNA(Gln) amidotransferase subunit B: gatB; aspartyl-tRNA(Asn)/glutamyl-tRNA(Gln) amidotransferase subunit C: BVH74_01450.
* L-Lysine => L-Lysyl-tRNA. ATP + L-Lysine + tRNA(Lys) <=> AMP + Diphosphate + L-Lysyl-tRNA (R03658, EC 6.1.1.6). Catalysed by lysyl-tRNA synthetase, class II: BVH74_00490.
* L-Methionine => L-Methionyl-tRNA. ATP + L-Methionine + tRNA(Met) <=> AMP + Diphosphate + L-Methionyl-tRNA (R03659, EC 6.1.1.10). Catalysed by methionyl-tRNA synthetase: metG (BVH74_15210).
* L-Threonine => L-Threonyl-tRNA(Thr). ATP + L-Threonine + tRNA(Thr) <=> AMP + Diphosphate + L-Threonyl-tRNA(Thr) (R03663, EC 6.1.1.3). Catalysed by threonyl-tRNA synthetase: BVH74_14440.

Other genes on the map
* BVH74_14460: tRNA-Asn [K14220]
* BVH74_02900: tRNA-Ile [K14227]
